EMBL GEMs Bacillus daliensis CGMCC 1 10369: Energy Metabolism
Organism: Bacillus daliensis CGMCC 1 10369
3 reactions.
The model file names no subsystems; reactions are grouped by the subsystem or pathway that their identifiers have in BiGG, VMH, KEGG or MetaCyc, so a group may be only a fragment of its pathway.

reaction | equation | compartment | EC | gene rule | PMID
FERIRDe: Quinon:iron(III) oxidoreductase | 2 Fe3+ [extracellular space] + Ubiquinol [cytosol] -> 2 Fe2+ [extracellular space] + 2 H+ [extracellular space] + Ubiquinone [cytosol] | several | - | - | -
FLNDPR2r: Flavodoxin : nadp reductase | 2 Flavodoxin reduced + H+ + Nicotinamide adenine dinucleotide - reduced + 2 Nicotinamide adenine dinucleotide phosphate <-> 2 Flavodoxin semi oxidized + Nicotinamide adenine dinucleotide + 2 Nicotinamide adenine dinucleotide phosphate - reduced | cytosol | - | - | -
HYDFDN: Ferredoxin NADH linked hydrogenase | 3 H+ + Nicotinamide adenine dinucleotide - reduced + Ferredoxin (reduced form 4:2) -> 2 H2 + Nicotinamide adenine dinucleotide + Ferredoxin (oxidized form 4:2) | cytosol | - | - | -